Target: Odad3
Organism: Rattus norvegicus (translated from human by orthology)
Identifier: D4ABL9

Regulation collected from pathway and interaction resources:
1. Binding partners, no direction known: Tfip11 [HuRI, IntAct; PMID 25416956, 32296183]